Lanosterol biosynthesis in Fusarium oxysporum f. sp. raphani 54005

Class: Terpene metabolism. Proteins placed by automatic annotation (unreviewed entries).

Sub-pathway: lanosterol from farnesyl diphosphate
Step 1 of 3: squalene synthase (EC 2.5.1.21). Genes: FOQG_04638 (X0CJM5)
  2 (2E,6E)-farnesyl diphosphate + NADPH + H(+) = squalene + 2 diphosphate + NADP(+) [RHEA:32295]
  2 (2E,6E)-farnesyl diphosphate + NADH + H(+) = squalene + 2 diphosphate + NAD(+) [RHEA:32299]
Step 1 of 3: squalene synthase (EC 2.5.1.21). Genes: FOQG_04638 (X0CUS2)
  2 (2E,6E)-farnesyl diphosphate + NADH + H(+) = squalene + 2 diphosphate + NAD(+) [RHEA:32299]
  2 (2E,6E)-farnesyl diphosphate + NADPH + H(+) = squalene + 2 diphosphate + NADP(+) [RHEA:32295]
Step 2 of 3: squalene monooxygenase (EC 1.14.14.17). Genes: FOQG_05773 (X0CN82)
  squalene + reduced [NADPH--hemoprotein reductase] + O2 = (S)-2,3-epoxysqualene + oxidized [NADPH--hemoprotein reductase] + H2O + H(+) [RHEA:25282]
